Organism: Chitinophaga tropicalis. Proteins placed by automatic annotation (unreviewed entries).

Member: 6-carboxytetrahydropterin synthase (EC 4.1.2.50). Genes: GO493_06170 (A0A7K1U0M0), GO493_21460 (A0A7K1U9Z4)
  7,8-dihydroneopterin 3'-triphosphate + H2O = 6-carboxy-5,6,7,8-tetrahydropterin + triphosphate + acetaldehyde + 2 H(+) [RHEA:27966]
Member: 7-carboxy-7-deazaguanine synthase (EC 4.3.99.3). Genes: queE (GO493_21340, A0A7K1U8Y9)
  6-carboxy-5,6,7,8-tetrahydropterin + H(+) = 7-carboxy-7-carbaguanine + NH4(+) [RHEA:27974]

Pathway: 7-cyano-7-deazaguanine biosynthesis (purine metabolism) in Chitinophaga tropicalis.
